Protein biosynthesis > translation termination
Ceratophyllum demersum, MapMan bin assignment (PLAZA 5.0)

Identifier: 17.6
Parent bin: Protein biosynthesis
Child terms with annotated genes: Protein biosynthesis > translation termination > ribosome recycling factor (RLI/ABCE) (2)

Protein biosynthesis > translation termination > ribosome recycling factor (RLI/ABCE) (2):
CDE04G3391, CDE07G0265
